Quinolate metabolism in Oxylabes madagascariensis

Class: Secondary metabolite metabolism. Proteins placed by automatic annotation (unreviewed entries).

Member: aminocarboxymuconate-semialdehyde decarboxylase (EC 4.1.1.45). Genes: Acmsd (OXYMAD_R02867, A0A7L2QY07)
  (2Z,4Z)-2-amino-3-carboxymuconate 6-semialdehyde + H(+) = 2-aminomuconate 6-semialdehyde + CO2 [RHEA:16557]
